# Fatty acid biosynthesis - Moraxella haemolytica
KEGG pathway mhac00061
Organism: Moraxella haemolytica (Prokaryotes > Bacteria > other Gammaproteobacteria > Moraxella)
Derived from the reference map by orthology, which does not show that the pathway is active here.
Class: Metabolism > Lipid metabolism

[Fatty acid biosynthesis, elongation (module M00083, complete in this genome)]
Step 1: Acetyl-[acyl-carrier protein] + Malonyl-[acyl-carrier protein] => Acetoacetyl-[acp]. Acetyl-[acyl-carrier protein] + Malonyl-[acyl-carrier protein] <=> Acetoacetyl-[acp] + CO2 + Acyl-carrier protein (R04355, EC 2.3.1.179, 2.3.1.41). Catalysed by 3-oxoacyl-[acyl-carrier-protein] synthase I: LU276_08585; 3-oxoacyl-[acyl-carrier-protein] synthase II: fabF (LU276_00105).
Step 2: Acetoacetyl-[acp] <=> (3R)-3-Hydroxybutanoyl-[acyl-carrier protein]. (3R)-3-Hydroxybutanoyl-[acyl-carrier protein] + NADP+ <=> Acetoacetyl-[acp] + NADPH + H+ (R04533, EC 1.1.1.100). Catalysed by 3-oxoacyl-[acyl-carrier protein] reductase: fabG (LU276_01710), LU276_03305.
Step 3: (3R)-3-Hydroxybutanoyl-[acyl-carrier protein] <=> But-2-enoyl-[acyl-carrier protein]. (3R)-3-Hydroxybutanoyl-[acyl-carrier protein] <=> But-2-enoyl-[acyl-carrier protein] + H2O (R04428, EC 4.2.1.59). Catalysed by 3-hydroxyacyl-[acyl-carrier-protein] dehydratase: fabZ (LU276_05510).
Step 4: But-2-enoyl-[acyl-carrier protein] <=> Butyryl-[acp]. Butyryl-[acp] + NAD+ <=> But-2-enoyl-[acyl-carrier protein] + NADH + H+ (R04429, EC 1.3.1.9). Catalysed by enoyl-[acyl-carrier protein] reductase I: LU276_05590. Alternatively: Butyryl-[acp] + NADP+ <=> But-2-enoyl-[acyl-carrier protein] + NADPH + H+ (R04430, EC 1.3.1.10). Catalysed by enoyl-[acyl-carrier protein] reductase I: LU276_05590.
Step 5: Butyryl-[acp] + Malonyl-[acyl-carrier protein] => 3-Oxohexanoyl-[acp]. Butyryl-[acp] + Malonyl-[acyl-carrier protein] <=> 3-Oxohexanoyl-[acp] + CO2 + Acyl-carrier protein (R04952, EC 2.3.1.179, 2.3.1.41). Catalysed by 3-oxoacyl-[acyl-carrier-protein] synthase I: LU276_08585; 3-oxoacyl-[acyl-carrier-protein] synthase II: fabF.
Step 6: 3-Oxohexanoyl-[acp] <=> (3R)-3-Hydroxyhexanoyl-[acyl-carrier protein]. (3R)-3-Hydroxyhexanoyl-[acyl-carrier protein] + NADP+ <=> 3-Oxohexanoyl-[acp] + NADPH + H+ (R04953, EC 1.1.1.100). Catalysed by 3-oxoacyl-[acyl-carrier protein] reductase: fabG, LU276_03305.
Step 7: (3R)-3-Hydroxyhexanoyl-[acyl-carrier protein] <=> trans-Hex-2-enoyl-[acp]. (3R)-3-Hydroxyhexanoyl-[acyl-carrier protein] <=> trans-Hex-2-enoyl-[acp] + H2O (R04954, EC 4.2.1.59). Catalysed by 3-hydroxyacyl-[acyl-carrier-protein] dehydratase: fabZ.
Step 8: trans-Hex-2-enoyl-[acp] <=> Hexanoyl-[acp]. Hexanoyl-[acp] + NAD+ <=> trans-Hex-2-enoyl-[acp] + NADH + H+ (R04955, EC 1.3.1.9). Catalysed by enoyl-[acyl-carrier protein] reductase I: LU276_05590. Alternatively: Hexanoyl-[acp] + NADP+ <=> trans-Hex-2-enoyl-[acp] + NADPH + H+ (R04956, EC 1.3.1.10). Catalysed by enoyl-[acyl-carrier protein] reductase I: LU276_05590.
Step 9: Hexanoyl-[acp] + Malonyl-[acyl-carrier protein] => 3-Oxooctanoyl-[acp]. Hexanoyl-[acp] + Malonyl-[acyl-carrier protein] <=> 3-Oxooctanoyl-[acp] + CO2 + Acyl-carrier protein (R04957, EC 2.3.1.179, 2.3.1.41). Catalysed by 3-oxoacyl-[acyl-carrier-protein] synthase I: LU276_08585; 3-oxoacyl-[acyl-carrier-protein] synthase II: fabF.
Step 10: 3-Oxooctanoyl-[acp] <=> (3R)-3-Hydroxyoctanoyl-[acyl-carrier protein]. (3R)-3-Hydroxyoctanoyl-[acyl-carrier protein] + NADP+ <=> 3-Oxooctanoyl-[acp] + NADPH + H+ (R04536, EC 1.1.1.100). Catalysed by 3-oxoacyl-[acyl-carrier protein] reductase: fabG, LU276_03305.
Step 11: (3R)-3-Hydroxyoctanoyl-[acyl-carrier protein] <=> trans-Oct-2-enoyl-[acp]. (3R)-3-Hydroxyoctanoyl-[acyl-carrier protein] <=> trans-Oct-2-enoyl-[acp] + H2O (R04537, EC 4.2.1.59). Catalysed by 3-hydroxyacyl-[acyl-carrier-protein] dehydratase: fabZ.
Step 12: trans-Oct-2-enoyl-[acp] <=> Octanoyl-[acp]. Octanoyl-[acp] + NAD+ <=> trans-Oct-2-enoyl-[acp] + NADH + H+ (R04958, EC 1.3.1.9). Catalysed by enoyl-[acyl-carrier protein] reductase I: LU276_05590. Alternatively: Octanoyl-[acp] + NADP+ <=> trans-Oct-2-enoyl-[acp] + NADPH + H+ (R04959, EC 1.3.1.10). Catalysed by enoyl-[acyl-carrier protein] reductase I: LU276_05590.
Step 13: Octanoyl-[acp] + Malonyl-[acyl-carrier protein] => 3-Oxodecanoyl-[acp]. Octanoyl-[acp] + Malonyl-[acyl-carrier protein] <=> 3-Oxodecanoyl-[acp] + CO2 + Acyl-carrier protein (R04960, EC 2.3.1.179, 2.3.1.41). Catalysed by 3-oxoacyl-[acyl-carrier-protein] synthase I: LU276_08585; 3-oxoacyl-[acyl-carrier-protein] synthase II: fabF.
Step 14: 3-Oxodecanoyl-[acp] <=> (3R)-3-Hydroxydecanoyl-[acyl-carrier protein]. (3R)-3-Hydroxydecanoyl-[acyl-carrier protein] + NADP+ <=> 3-Oxodecanoyl-[acp] + NADPH (R04534, EC 1.1.1.100). Catalysed by 3-oxoacyl-[acyl-carrier protein] reductase: fabG, LU276_03305.
Step 15: (3R)-3-Hydroxydecanoyl-[acyl-carrier protein] <=> trans-Dec-2-enoyl-[acp]. (3R)-3-Hydroxydecanoyl-[acyl-carrier protein] <=> trans-Dec-2-enoyl-[acp] + H2O (R04535, EC 4.2.1.59). Catalysed by 3-hydroxyacyl-[acyl-carrier-protein] dehydratase: fabZ.
Step 16: trans-Dec-2-enoyl-[acp] <=> Decanoyl-[acp]. Decanoyl-[acp] + NAD+ <=> trans-Dec-2-enoyl-[acp] + NADH + H+ (R04961, EC 1.3.1.9). Catalysed by enoyl-[acyl-carrier protein] reductase I: LU276_05590. Alternatively: Decanoyl-[acp] + NADP+ <=> trans-Dec-2-enoyl-[acp] + NADPH + H+ (R04962, EC 1.3.1.10). Catalysed by enoyl-[acyl-carrier protein] reductase I: LU276_05590.
Step 17: Decanoyl-[acp] + Malonyl-[acyl-carrier protein] => 3-Oxododecanoyl-[acp]. Decanoyl-[acp] + Malonyl-[acyl-carrier protein] <=> 3-Oxododecanoyl-[acp] + CO2 + Acyl-carrier protein (R04963, EC 2.3.1.179, 2.3.1.41). Catalysed by 3-oxoacyl-[acyl-carrier-protein] synthase I: LU276_08585; 3-oxoacyl-[acyl-carrier-protein] synthase II: fabF.
Step 18: 3-Oxododecanoyl-[acp] <=> (3R)-3-Hydroxydodecanoyl-[acyl-carrier protein]. (3R)-3-Hydroxydodecanoyl-[acyl-carrier protein] + NADP+ <=> 3-Oxododecanoyl-[acp] + NADPH + H+ (R04964, EC 1.1.1.100). Catalysed by 3-oxoacyl-[acyl-carrier protein] reductase: fabG, LU276_03305.
Step 19: (3R)-3-Hydroxydodecanoyl-[acyl-carrier protein] <=> trans-Dodec-2-enoyl-[acp]. (3R)-3-Hydroxydodecanoyl-[acyl-carrier protein] <=> trans-Dodec-2-enoyl-[acp] + H2O (R04965, EC 4.2.1.59). Catalysed by 3-hydroxyacyl-[acyl-carrier-protein] dehydratase: fabZ.
Step 20: trans-Dodec-2-enoyl-[acp] <=> Dodecanoyl-[acyl-carrier protein]. Dodecanoyl-[acyl-carrier protein] + NAD+ <=> trans-Dodec-2-enoyl-[acp] + NADH + H+ (R04724, EC 1.3.1.9). Catalysed by enoyl-[acyl-carrier protein] reductase I: LU276_05590. Alternatively: Dodecanoyl-[acyl-carrier protein] + NADP+ <=> trans-Dodec-2-enoyl-[acp] + NADPH + H+ (R04725, EC 1.3.1.10). Catalysed by enoyl-[acyl-carrier protein] reductase I: LU276_05590.
Step 21: Dodecanoyl-[acyl-carrier protein] + Malonyl-[acyl-carrier protein] => 3-Oxotetradecanoyl-[acp]. Dodecanoyl-[acyl-carrier protein] + Malonyl-[acyl-carrier protein] <=> 3-Oxotetradecanoyl-[acp] + CO2 + Acyl-carrier protein (R04726, EC 2.3.1.179, 2.3.1.41). Catalysed by 3-oxoacyl-[acyl-carrier-protein] synthase I: LU276_08585; 3-oxoacyl-[acyl-carrier-protein] synthase II: fabF.
Step 22: 3-Oxotetradecanoyl-[acp] <=> (3R)-3-Hydroxytetradecanoyl-[acyl-carrier protein]. (3R)-3-Hydroxytetradecanoyl-[acyl-carrier protein] + NADP+ <=> 3-Oxotetradecanoyl-[acp] + NADPH + H+ (R04566, EC 1.1.1.100). Catalysed by 3-oxoacyl-[acyl-carrier protein] reductase: fabG, LU276_03305.
Step 23: (3R)-3-Hydroxytetradecanoyl-[acyl-carrier protein] <=> trans-Tetradec-2-enoyl-[acp]. (3R)-3-Hydroxytetradecanoyl-[acyl-carrier protein] <=> trans-Tetradec-2-enoyl-[acp] + H2O (R04568, EC 4.2.1.59). Catalysed by 3-hydroxyacyl-[acyl-carrier-protein] dehydratase: fabZ.
Step 24: trans-Tetradec-2-enoyl-[acp] <=> Tetradecanoyl-[acp]. Tetradecanoyl-[acp] + NAD+ <=> trans-Tetradec-2-enoyl-[acp] + NADH + H+ (R04966, EC 1.3.1.9). Catalysed by enoyl-[acyl-carrier protein] reductase I: LU276_05590. Alternatively: Tetradecanoyl-[acp] + NADP+ <=> trans-Tetradec-2-enoyl-[acp] + NADPH + H+ (R04967, EC 1.3.1.10). Catalysed by enoyl-[acyl-carrier protein] reductase I: LU276_05590.
Step 25: Tetradecanoyl-[acp] + Malonyl-[acyl-carrier protein] => 3-Oxohexadecanoyl-[acp]. Tetradecanoyl-[acp] + Malonyl-[acyl-carrier protein] <=> 3-Oxohexadecanoyl-[acp] + CO2 + Acyl-carrier protein (R04968, EC 2.3.1.179, 2.3.1.41). Catalysed by 3-oxoacyl-[acyl-carrier-protein] synthase I: LU276_08585; 3-oxoacyl-[acyl-carrier-protein] synthase II: fabF.
Step 26: 3-Oxohexadecanoyl-[acp] <=> (3R)-3-Hydroxypalmitoyl-[acyl-carrier protein]. (3R)-3-Hydroxypalmitoyl-[acyl-carrier protein] + NADP+ <=> 3-Oxohexadecanoyl-[acp] + NADPH + H+ (R04543, EC 1.1.1.100). Catalysed by 3-oxoacyl-[acyl-carrier protein] reductase: fabG, LU276_03305.
Step 27: (3R)-3-Hydroxypalmitoyl-[acyl-carrier protein] <=> trans-Hexadec-2-enoyl-[acp]. (3R)-3-Hydroxypalmitoyl-[acyl-carrier protein] <=> trans-Hexadec-2-enoyl-[acp] + H2O (R04544, EC 4.2.1.59). Catalysed by 3-hydroxyacyl-[acyl-carrier-protein] dehydratase: fabZ.
Step 28: trans-Hexadec-2-enoyl-[acp] <=> Hexadecanoyl-[acp]. Hexadecanoyl-[acp] + NAD+ <=> trans-Hexadec-2-enoyl-[acp] + NADH + H+ (R04969, EC 1.3.1.9). Catalysed by enoyl-[acyl-carrier protein] reductase I: LU276_05590. Alternatively: Hexadecanoyl-[acp] + NADP+ <=> trans-Hexadec-2-enoyl-[acp] + NADPH + H+ (R04970, EC 1.3.1.10). Catalysed by enoyl-[acyl-carrier protein] reductase I: LU276_05590.

[Fatty acid biosynthesis, initiation (module M00082, partly present)]
Step 1: Acetyl-CoA <=> Malonyl-CoA. ATP + Acetyl-CoA + HCO3- <=> ADP + Orthophosphate + Malonyl-CoA (R00742, EC 6.4.1.2). Catalysed by acetyl-CoA carboxylase, biotin carboxylase subunit: accC (LU276_04770); acetyl-CoA carboxylase carboxyl transferase subunit alpha: LU276_08625; acetyl-CoA carboxylase carboxyl transferase subunit beta: accD (LU276_06980); acetyl-CoA carboxylase biotin carboxyl carrier protein: accB (LU276_04775).
Step 2: Malonyl-CoA => Malonyl-[acyl-carrier protein]. Malonyl-CoA + Acyl-carrier protein <=> CoA + Malonyl-[acyl-carrier protein] (R01626, EC 2.3.1.39). Catalysed by [acyl-carrier-protein] S-malonyltransferase: fabD (LU276_01705).
Step 3: From the substrate of step 1: Acetyl-CoA => Acetyl-[acyl-carrier protein]. Reaction R01624. No gene is listed for this step.
Step 4: Acetyl-[acyl-carrier protein] + Malonyl-[acyl-carrier protein] => Acetoacetyl-[acp]. Reaction R04355 (LU276_08585, fabF), as in step 1 of module M00083.

[Further reactions]
Hexadecanoic acid => Palmitoyl-CoA. ATP + Hexadecanoic acid + CoA <=> AMP + Palmitoyl-CoA + Diphosphate (R01280, EC 6.2.1.3). Catalysed by long-chain-fatty-acid---CoA ligase: LU276_02395.
Acyl-[acyl-carrier protein] + Malonyl-[acyl-carrier protein] => 3-Oxoacyl-[acyl-carrier protein]. Acyl-[acyl-carrier protein] + Malonyl-[acyl-carrier protein] <=> 3-Oxoacyl-[acyl-carrier protein] + CO2 + Acyl-carrier protein (R02768, EC 2.3.1.179, 2.3.1.41). Catalysed by 3-oxoacyl-[acyl-carrier-protein] synthase I: LU276_08585; 3-oxoacyl-[acyl-carrier-protein] synthase II: fabF.
3-Oxoacyl-[acyl-carrier protein] <=> (3R)-3-Hydroxyacyl-[acyl-carrier protein]. (3R)-3-Hydroxyacyl-[acyl-carrier protein] + NADP+ <=> 3-Oxoacyl-[acyl-carrier protein] + NADPH + H+ (R02767, EC 1.1.1.100). Catalysed by 3-oxoacyl-[acyl-carrier protein] reductase: fabG, LU276_03305.
(3R)-3-Hydroxyacyl-[acyl-carrier protein] <=> trans-2,3-Dehydroacyl-[acyl-carrier protein]. (3R)-3-Hydroxyacyl-[acyl-carrier protein] <=> trans-2,3-Dehydroacyl-[acyl-carrier protein] + H2O (R10208, EC 4.2.1.59). Catalysed by 3-hydroxyacyl-[acyl-carrier-protein] dehydratase: fabZ.
trans-2,3-Dehydroacyl-[acyl-carrier protein] <=> Acyl-[acyl-carrier protein]. Acyl-[acyl-carrier protein] + NAD+ <=> trans-2,3-Dehydroacyl-[acyl-carrier protein] + NADH + H+ (R01403, EC 1.3.1.9). Catalysed by enoyl-[acyl-carrier protein] reductase I: LU276_05590.
trans-2,3-Dehydroacyl-[acyl-carrier protein] <=> Acyl-[acyl-carrier protein]. Acyl-[acyl-carrier protein] + NADP+ <=> trans-2,3-Dehydroacyl-[acyl-carrier protein] + NADPH + H+ (R01404, EC 1.3.1.10). Catalysed by enoyl-[acyl-carrier protein] reductase I: LU276_05590.
Hexadecanoyl-[acp] + Malonyl-[acyl-carrier protein] => 3-Oxostearoyl-[acp]. Hexadecanoyl-[acp] + Malonyl-[acyl-carrier protein] <=> 3-Oxostearoyl-[acp] + Acyl-carrier protein + CO2 (R07762, EC 2.3.1.179, 2.3.1.41). Catalysed by 3-oxoacyl-[acyl-carrier-protein] synthase I: LU276_08585; 3-oxoacyl-[acyl-carrier-protein] synthase II: fabF.
3-Oxostearoyl-[acp] <=> (3R)-3-Hydroxyoctadecanoyl-[acyl-carrier protein]. 3-Oxostearoyl-[acp] + NADPH + H+ <=> (3R)-3-Hydroxyoctadecanoyl-[acyl-carrier protein] + NADP+ (R07763, EC 1.1.1.100). Catalysed by 3-oxoacyl-[acyl-carrier protein] reductase: fabG, LU276_03305.
(3R)-3-Hydroxyoctadecanoyl-[acyl-carrier protein] <=> (2E)-Octadecenoyl-[acp]. (3R)-3-Hydroxyoctadecanoyl-[acyl-carrier protein] <=> (2E)-Octadecenoyl-[acp] + H2O (R07764, EC 2.3.1.-, 4.2.1.-). Catalysed by 3-hydroxyacyl-[acyl-carrier-protein] dehydratase: fabZ.
(2E)-Octadecenoyl-[acp] <=> Octadecanoyl-[acyl-carrier protein]. (2E)-Octadecenoyl-[acp] + NADH + H+ <=> Octadecanoyl-[acyl-carrier protein] + NAD+ (R07765, EC 1.3.1.9). Catalysed by enoyl-[acyl-carrier protein] reductase I: LU276_05590.
Long-chain fatty acid => Long-chain acyl-CoA. ATP + Long-chain fatty acid + CoA <=> AMP + Diphosphate + Long-chain acyl-CoA (R00390, EC 6.2.1.3). Catalysed by long-chain-fatty-acid---CoA ligase: LU276_02395.

[Other genes on the map]
acpP (LU276_01715): acyl carrier protein [K02078]

[Modules complete in this genome]
beta-Oxidation, acyl-CoA synthesis (M00086)
Fatty acid biosynthesis, elongation (M00083)
